Glyoxylate Metabolism in Streptomyces albus subsp albus NRRL B 1811
Subsystem of EMBL GEMs Streptomyces albus subsp albus NRRL B 1811, a genome-scale metabolic model of Streptomyces albus subsp albus NRRL B 1811. It holds 4 reactions and 4 genes.
The model file names no subsystems; reactions are grouped by the subsystem or pathway that their identifiers have in BiGG, VMH, KEGG or MetaCyc, so a group may be only a fragment of its pathway.

1. Glyoxalate carboligase, EC 4.1.1.47
   2 Glyoxylate + H+ => 2-Hydroxy-3-oxopropanoate + CO2  (cytosol)
   Genes: gcl [WP_016470584_1]

2. Glycerate kinase, EC 2.7.1.31
   ATP + (R)-Glycerate => 3-Phospho-D-glycerate + ADP + H+  (cytosol)
   Genes: WP_016470657.1

3. Glycolate dehydrogenase (NAD), EC 1.1.1.79
   Glyoxylate + H+ + NADH => Glycolate + NAD+  (cytosol)
   Genes: NR995_RS25115 [WP_016468275_1] or NR995_RS03870 [WP_031175659_1]

4. Glycolate dehydrogenase (NADP), EC 1.1.1.79
   Glyoxylate + H+ + NADPH => Glycolate + NADP+  (cytosol)
   Genes: NR995_RS03870 [WP_031175659_1]